Tetrahydrofolate interconversion in Corallincola holothuriorum

Class: One-carbon metabolism. Proteins placed by automatic annotation (unreviewed entries).

Member: glycine hydroxymethyltransferase (EC 2.1.2.1). Genes: glyA (DU002_16055, A0A368N6R2)
  (6R)-5,10-methylene-5,6,7,8-tetrahydrofolate + glycine + H2O = (6S)-5,6,7,8-tetrahydrofolate + L-serine [RHEA:15481]
Member: methylenetetrahydrofolate reductase (NADH) (EC 1.5.1.54); methylenetetrahydrofolate reductase [NAD(P)H] (EC 1.5.1.20). Genes: DU002_16880 (A0A368N4Z7)
  (6S)-5-methyl-5,6,7,8-tetrahydrofolate + NAD(+) = (6R)-5,10-methylene-5,6,7,8-tetrahydrofolate + NADH + H(+) [RHEA:19821]
Member: methenyltetrahydrofolate cyclohydrolase (EC 3.5.4.9); methylenetetrahydrofolate dehydrogenase (NADP(+)) (EC 1.5.1.5). Genes: folD (DU002_18460, A0A368N0F7)
  (6R)-5,10-methenyltetrahydrofolate + H2O = (6R)-10-formyltetrahydrofolate + H(+) [RHEA:23700]
  (6R)-5,10-methylene-5,6,7,8-tetrahydrofolate + NADP(+) = (6R)-5,10-methenyltetrahydrofolate + NADPH [RHEA:22812]
